Pathway: Quorum sensing - Erwinia pyrifoliae DSM 12163
KEGG pathway epr02024
Organism: Erwinia pyrifoliae DSM 12163 (Prokaryotes > Bacteria > Enterobacteria > Erwinia)
Projected from a reference pathway through KEGG orthologs, so not all of it need apply to this organism.
Class: Cellular Processes > Cellular community - prokaryotes

Quorum sensing (QS) is a regulatory system that allows bacteria to share information about cell density and adjust gene expression accordingly. All QS bacteria produce and release chemical signal molecules called autoinducers (AIs) that increase in concentration as a function of cell density. The most commonly studied AIs belong to one of the following three categories: acylated homoserine lactones, also referred to as AI-1, used by Gram-negative bacteria; peptide signals, used by Gram-positive bacteria; and AI-2, used by both Gram-negative and Gram-positive bacteria. QS can be divided into at least 4 steps: production of AIs by the bacterial cell; release of AIs, either actively or passively, into the surrounding environment; recognition of AIs by specific receptors; and leading to changes in gene regulation once they exceed a threshold concentration. The processes controlled by QS include virulence, competence, conjugation, antibiotic production, motility, sporulation, and biofilm formation.

## Interactions and regulation (reference wiring, genes placed by orthology)
yfhK activates yfhA by phosphorylation.
luxS is linked to R-THMF (relation type not given).
crp induces expression of yjbK.

## Genes
luxS (EPYR_03027): autoinducer-2 production protein [K07173; EC 4.4.1.21]
hfq (EPYR_00522): Protein hfq (Host factor-I protein) (HF-I) (HF-1) [K03666]
trpE (EPYR_01800): anthranilate synthase component I [K01657; EC 4.1.3.27]
trpG (EPYR_01799): Glutamine amidotransferase of anthranilate synthase [K01658; EC 4.1.3.27]
expI (EPYR_02385): Autoinducer synthesis protein expI [K13061; EC 2.3.1.184]
aroG (EPYR_02620): phospho-2-dehydro-3-deoxyheptonate aldolase [K01626; EC 2.5.1.54]
aroF (EPYR_03013): phospho-2-dehydro-3-deoxyheptonate aldolase [K01626; EC 2.5.1.54]
yfhK (EPYR_01080): putative 2-component sensor protein [K07711; EC 2.7.13.3]
yfhA (EPYR_01082): Two-component system response regulator [K07715]
flhD (EPYR_01023): Transcriptional activator FlhD [K02403]
flhD (EPYR_01651): Transcriptional activator FlhD [K02403]
flhC (EPYR_01024): Flagellar transcriptional activator FlhC [K02402]
flhC (EPYR_01652): Flagellar transcriptional activator FhC [K02402]
kdpE (EPYR_02657): Transcriptional regulatory protein kdpE [K07667]
sdiA (EPYR_02386): DNA-binding transcriptional activator SdiA [K07782]
EPYR_01324: putative ABC transport system, periplasmic component [K02055]
EPYR_01322: putative ABC transport system, inner membrane component [K02053]
EPYR_01323: putative ABC transport system, inner membrane component [K02054]
EPYR_01328: putative ABC transport system, ATP-binding component [K02052]
EPYR_00413: conserved hypothetical protein [K01999]
livJ (EPYR_03740): branched-chain amino acid ABC transport system,periplasmic component [K01999]
livH (EPYR_03739): branched-chain amino acid ABC transport system,inner membrane component [K01997]
livM (EPYR_03738): branched-chain amino acid ABC transport system,inner membrane component [K01998]
livG (EPYR_03737): branched-chain amino acid ABC transport system,ATP-binding component [K01995]
livF (EPYR_03736): branched-chain amino acid ABC transport system,ATP-binding component [K01996]
rcsA (EPYR_02283): Colanic acid capsular biosynthesis activation protein A [K07781]
fadD (EPYR_01732): long-chain-fatty-acid-CoA ligase [K01897; EC 6.2.1.3]
crp (EPYR_03659): Catabolite gene activator [K10914]
yjbK (EPYR_03576): Peroxide operon regulator [K09823]
ribA (EPYR_01813): GTP cyclohydrolase-2 [K01497; EC 3.5.4.25]
ribD (EPYR_02872): diaminohydroxyphosphoribosylaminopyrimidine deaminase / 5-amino-6-(5-phosphoribosylamino)uracil reductase [K11752; EC 3.5.4.26, 1.1.1.193]
EPYR_02362: putative HAE1 family transporter [K18139]
oppA (EPYR_01779): Oligopeptide ABC transport system, periplasmic protein precursor oppA [K15580]
oppA (EPYR_01780): Oligopeptide ABC transport system, periplasmic protein precursor oppA [K15580]
mppA (EPYR_01843): Periplasmic murein peptide-binding protein precursor [K15580]
oppB (EPYR_01781): Oligopeptide ABC transport system, inner membrane component oppB [K15581]
oppC (EPYR_01782): Oligopeptide ABC transport system, inner membrane component oppC [K15582]
oppD (EPYR_01783): Oligopeptide ABC transport system, ATP-binding protein oppD [K15583]
oppF (EPYR_01784): Oligopeptide ABC transport system, ATP-binding protein oppF [K10823]
oppA (EPYR_01583): putative ABC transport system, periplasmic component [K02035]
ophA (EPYR_02740): putative ABC transport system, periplasmic component [K02035]
lacZ (EPYR_02929): Beta-galactosidase/beta-glucuronidase, Glycoside hydrolase family 2 [K02035]
lacZ (EPYR_02934): Beta-galactosidase/beta-glucuronidase, Glycoside hydrolase family 2 [K02035]
oppB (EPYR_01584): putative ABC transport system, inner membrane component [K02033]
ophB (EPYR_02739): putative ABC transport system, inner membrane component [K02033]
dppB (EPYR_02930): putative ABC transport system, inner membrane component [K02033]
oppC (EPYR_01585): putative ABC transport system, inner membrane component [K02034]
ophC (EPYR_02738): putative ABC transport system, inner membrane component [K02034]
dppC (EPYR_02931): putative ABC transport system, inner membrane component [K02034]
oppD (EPYR_01586): putative ABC transport system, ATP-binding component [K02031, K02032]
ophD (EPYR_02737): putative ABC transport system, ATP-binding component [K02031, K02032]
dppD (EPYR_02932): putative ABC transport system, ATP-binding component [K02031]
dppE (EPYR_02933): putative ABC transport system, ATP-binding component [K02032]
yidC (EPYR_03958): Inner membrane protein yidC [K03217]
secE (EPYR_00252): preprotein translocase, SecE subunit, TC 3.A.5.1.1 Preprotein translocase subunit secE [K03073]
secG (EPYR_00371): Protein-export membrane protein secG [K03075]
secY (EPYR_03613): SecY protein, TC 3.A.5.1.1 Preprotein translocase subunit secY [K03076]
yajC (EPYR_02878): UPF0092 membrane protein yajC [K03210]
secA (EPYR_00795): Preprotein translocase subunit secA [K03070; EC 7.4.2.8]
ftsY (EPYR_03746): Cell division protein ftsY homolog [K03110]
secB (EPYR_00104): Protein-export protein secB [K03071]
ffh (EPYR_03024): Signal recognition 54 kDa protein (SRP54) [K03106; EC 3.6.5.4]

## Compounds on the reference map, across all species
Oxygen; Orthophosphate; Sulfate; Succinate semialdehyde; 4-Aminobutanoate; L-Noradrenaline; L-Adrenaline; L-Fucose; N-Butyryl-L-homoserine lactone; N-(3-Oxooctanoyl)homoserine lactone; N-Heptanoylhomoserine lactone; N-(3-Hydroxy-7-cis-tetradecenoyl)homoserine lactone; 2-Heptyl-3-hydroxy-quinolone; AI-2; 3',5'-Cyclic diGMP; CAI-1; N-Acyl-L-homoserine lactone; cis-11-Methyl-2-dodecenoic acid; 2-Heptyl-4(1H)-quinolone; N-(4-Coumaroyl)-L-homoserine lactone; (4S)-4-Hydroxy-5-phosphooxypentane-2,3-dione; N-(3-Hydroxybutanoyl)-L-homoserine lactone; N-Hexanoyl-L-homoserine lactone; N-(3-Oxohexanoyl)-L-homoserine lactone; N-Octanoyl-L-homoserine lactone; N-3-Hydroxyoctanoyl-L-homoserine lactone; N-3-Oxo-dodecanoyl-L-homoserine lactone; cis-2-Dodecenoic acid; AIP-1; CSP; CSP; Blp; SHP2; SHP3; cCF10; iCF10; cAD1; iAD1; ComX pheromone; PhrA pentapeptide; PhrC pentapeptide; PhrE pentapeptide; PhrF pentapeptide; PhrG pentapeptide; PhrH pentapeptide; PhrK pentapeptide; NprX peptide; PapR peptide; AIP-2; AIP-3; AIP-4; AgrD peptide; AgrD1 peptide; GBAP; R-THMF

## Related pathways
Flagellar assembly
